# Lathyrism

Organism: Mus musculus
Source: Rat Genome Database disease ontology annotations
Evidence codes: ISO sequence orthology

A paralytic condition of the legs caused by ingestion of lathyrogens, especially BETA-AMINOPROPIONITRILE or beta-N-oxalyl amino-L-alanine, which are found in the seeds of plants of the genus LATHYRUS.

Genes annotated directly (1):
- Kdr (kinase insert domain protein receptor): ISO PMID:20058324

Identifier: DOID:9001795
Synonyms: Neurolathyrism
Parent terms: is a Plant Poisoning
